Phenylalanine metabolism - Cololabis saira (Pacific saury)
KEGG pathway csai00360
Organism: Cololabis saira (Pacific saury) (Eukaryotes > Animals > Fishes > other Teleostei)
Projected from a reference pathway through KEGG orthologs, so not all of it need apply to this organism.
Class: Metabolism > Amino acid metabolism

[Reactions]
* Phenylpyruvate <=> L-Phenylalanine. L-Phenylalanine + 2-Oxoglutarate <=> Phenylpyruvate + L-Glutamate (R00694, EC 2.6.1.1, 2.6.1.5). Catalysed by tyrosine aminotransferase: tat (133443932); aspartate aminotransferase, cytoplasmic: got1 (133463893), 133448833; aspartate aminotransferase, mitochondrial: got2b (133462668).
* Phenylpyruvate => 2-Hydroxyphenylacetate. Phenylpyruvate + Oxygen <=> 2-Hydroxyphenylacetate + CO2 (R01372, EC 1.13.11.27). Catalysed by 4-hydroxyphenylpyruvate dioxygenase: hpda (133459829), hpdb (133450998).
* Phenylacetaldehyde <=> Phenylacetic acid. Phenylacetaldehyde + NAD+ + H2O <=> Phenylacetic acid + NADH + H+ (R02536, EC 1.2.1.5). Catalysed by aldehyde dehydrogenase (NAD(P)+): aldh3b4 (133450468), aldh3b1 (133422788).
* Phenylacetaldehyde <=> Phenylacetic acid. Phenylacetaldehyde + NADP+ + H2O <=> Phenylacetic acid + NADPH + H+ (R02537, EC 1.2.1.5). Catalysed by aldehyde dehydrogenase (NAD(P)+): aldh3b4, aldh3b1.
* Phenylpyruvate <=> 2-Hydroxy-3-phenylpropenoate (R01378, EC 5.3.2.1). Catalysed by phenylpyruvate tautomerase: mif (133447579).
* L-Phenylalanine => Phenylpyruvate. L-Phenylalanine + H2O + Oxygen <=> Phenylpyruvate + Ammonia + Hydrogen peroxide (R00689, EC 1.4.3.2). Catalysed by L-amino-acid oxidase: 133420292, 133420404, 133420938, 133420939, il4i1 (133442223).
* L-Phenylalanine => Phenethylamine. L-Phenylalanine <=> Phenethylamine + CO2 (R00699, EC 4.1.1.28). Catalysed by aromatic-L-amino-acid/L-tryptophan decarboxylase: ddc (133426597).
* Phenethylamine <=> Phenylacetaldehyde. Phenethylamine + Oxygen + H2O <=> Phenylacetaldehyde + Ammonia + Hydrogen peroxide (R02613, EC 1.4.3.21, 1.4.3.4). Catalysed by monoamine oxidase: maoa (133445805), si:ch211-127i16.2 (133455407); primary-amine oxidase: aoc2 (133422359).
* L-Phenylalanine => L-Tyrosine. Tetrahydrobiopterin + L-Phenylalanine + Oxygen <=> Dihydrobiopterin + L-Tyrosine + H2O (R01795, EC 1.14.16.1). Catalysed by phenylalanine-4-hydroxylase: pah (133423968).

[Compounds on the reference map, across all species]
Pyruvate; Acetyl-CoA; Succinate; L-Phenylalanine; L-Tyrosine; Acetaldehyde; Succinyl-CoA; Fumarate; Phenylpyruvate; trans-Cinnamate; Benzoyl-CoA; Phenylacetyl-CoA; 2-Hydroxy-2,4-pentadienoate; Phenylacetaldehyde; 4-Hydroxyphenylacetate; 3-(2-Hydroxyphenyl)propanoate; trans-2-Hydroxycinnamate; alpha-Oxo-benzeneacetic acid; 3-Oxoadipyl-CoA; D-Phenylalanine; 2-Phenylacetamide; 2-Hydroxy-3-phenylpropenoate; N-Acetyl-L-phenylalanine; 4-Hydroxy-2-oxopentanoate; 3-(2,3-Dihydroxyphenyl)propanoate; Phenylacetylglutamine; 2-Hydroxy-6-oxonona-2,4-diene-1,9-dioate; Phenethylamine; 3-Hydroxyphenylacetate; Phenylacetylglycine; Phenyllactate; Phenylpropanoate; 2-Hydroxyphenylacetate; Phenylethyl alcohol; 2,6-Dihydroxyphenylacetate; Phenylacetic acid; 3-(3-Hydroxyphenyl)propanoic acid; cis-3-(Carboxy-ethyl)-3,5-cyclo-hexadiene-1,2-diol; trans-3-Hydroxycinnamate; cis-3-(3-Carboxyethenyl)-3,5-cyclohexadiene-1,2-diol; trans-2,3-Dihydroxycinnamate; 2-Hydroxy-6-ketononatrienedioate; 5-Carboxy-2-pentenoyl-CoA; (3S)-3-Hydroxyadipyl-CoA; Phenylglyoxylyl-CoA; 3-Oxo-5,6-dehydrosuberyl-CoA; 3-Oxo-5,6-dehydrosuberyl-CoA semialdehyde; 2-Oxepin-2(3H)-ylideneacetyl-CoA; 2-(1,2-Epoxy-1,2-dihydrophenyl)acetyl-CoA

[Related pathways]
* Glycolysis / Gluconeogenesis; Citrate cycle (TCA cycle); Tyrosine metabolism; Phenylalanine, tyrosine and tryptophan biosynthesis
